Pathway: Vitamin digestion and absorption - Onychostruthus taczanowskii (white-rumped snowfinch)
KEGG pathway otc04977
Organism: Onychostruthus taczanowskii (white-rumped snowfinch) (Eukaryotes > Animals > Birds > Passeriformes)
Genes are placed on KEGG's reference pathway by orthology. The organism may not use every step.
Class: Organismal Systems > Digestive system

## Interactions and regulation (reference wiring, genes placed by orthology)
  CUBN binds AMN.
  Cyanocobalamin/Methylcobalamin/Cobamide coenzyme binds the complex of 121339819 [CBLIF] + CUBN.
  121339819 [CBLIF] binds Cyanocobalamin/Methylcobalamin/Cobamide coenzyme.
  121339819 [CBLIF] dissociates from Cyanocobalamin/Methylcobalamin/Cobamide coenzyme.
  Cyanocobalamin/Methylcobalamin/Cobamide coenzyme binds MMACHC.
  TCN2 binds Cyanocobalamin/Methylcobalamin/Cobamide coenzyme.
  Retinol binds RBP2.

## Genes
  LRAT (121331385): lecithin retinol acyltransferase [K00678; EC 2.3.1.135]
  BTD (121339587): biotinidase [K01435; EC 3.5.1.12]
  ABCC1 (121334325): multidrug resistance-associated protein 1 isoform X1 [K05665; EC 7.6.2.3]
  ABCD4 (121331961): lysosomal cobalamin transporter ABCD4 isoform X1 [K05678; EC 7.6.2.8]
  APOA1 (121340809): apolipoprotein A-I [K08757]
  APOA4 (121340808): apolipoprotein A-IV [K08760]
  SCARB1 (121338838): scavenger receptor class B member 1 [K13885]
  121341766: pancreatic triacylglycerol lipase-like isoform X1 [K14073; EC 3.1.1.3]
  SLC5A6 (121338766): solute carrier family 5 (sodium-dependent multivitamin transporter), member 6 [K14386]
  APOB (121344742): LOW QUALITY PROTEIN: apolipoprotein B-100 [K14462]
  FOLH1B (121341016): putative N-acetylated-alpha-linked acidic dipeptidase isoform X1 [K14592; EC 3.4.17.21]
  SLC19A1 (121336744): solute carrier family 19 (folate transporter), member 1 [K14609]
  SLC19A2 (121339289): thiamine transporter 1 [K14610]
  121335983: solute carrier family 23 (nucleobase transporter), member 1 [K14611]
  SLC23A1 (121343128): solute carrier family 23 (nucleobase transporter), member 1 [K14611]
  SLC46A1 (121345804): MFS transporter, PCFT/HCP family, solute carrier family 46 (folate transporter), member 1 [K14613]
  121339819: gastric intrinsic factor [K14615]
  CUBN (121338006): cubilin [K14616]
  LMBRD1 (121339134): LMBR1 domain-containing protein 1 [K14617]
  MMACHC (121345068): cyanocobalamin reductase / alkylcobalamin dealkylase [K14618; EC 1.16.1.6, 2.5.1.151]
  TCN2 (121344403): transcobalamin-2 [K14619]
  SLC52A3 (121331564): riboflavin transporter 2 [K14620]
  PLB1 (121340660): phospholipase B1, membrane-associated [K14621; EC 3.1.1.4, 3.1.1.5]
  RBP2 (121342146): retinol binding protein 2 [K14622]
  AMN (121333841): protein amnionless [K18259]
